One subsystem of EMBL GEMs Pontibacillus chungwhensis BH030062, a genome-scale metabolic model of Pontibacillus chungwhensis BH030062: 8 reactions and 10 genes.
The model file names no subsystems; reactions are grouped by the subsystem or pathway that their identifiers have in BiGG, VMH, KEGG or MetaCyc, so a group may be only a fragment of its pathway.

- 2-Amino-4-hydroxy-6-(erythro-1,2,3-trihydroxypropyl)dihydropteridine triphosphate + 3 H2O → Dihydroneopterin + 2 H+ + 3 Phosphate in the cytosol. Alkaline phosphatase  Dihydroneopterin (EC 3.1.3.1), encoded by WP_036787350.1.
- 7,8-Dihydrofolate + NADP+ ⇌ NADPH + Folate in the cytosol. Dihydrofolate reductase, encoded by WP_036779240.1.
- ATP + Formate + 5,6,7,8-Tetrahydrofolate → 10-Formyltetrahydrofolate + ADP + Phosphate in the cytosol. Formate-tetrahydrofolate ligase (EC 6.3.4.3), encoded by WP_036779252.1.
- H2O + 5,10-Methenyltetrahydrofolate ⇌ 10-Formyltetrahydrofolate + H+ in the cytosol. Methenyltetrahydrofolate cyclohydrolase (EC 3.5.4.9), encoded by WP_036779252.1 or WP_036782056.1.
- Glycolaldehyde + H2O + NAD+ → Glycolate + 2 H+ + NADH in the cytosol. Glycolaldehyde dehydrogenase (EC 1.2.1.21), encoded by WP_036779603.1 or WP_036780638.1 or WP_036781985.1 or WP_036784182.1.
- ATP + 2 Amino 4 hydroxy 6 hydroxymethyl 7 8 dihydropteridine → AMP + H+ + 2 Amino 4 hydroxy 6 hydroxymethyl 7 8 dihydropteridine diphosphate in the cytosol. 2-amino-4-hydroxy-6-hydroxymethyldihydropteridine diphosphokinase, encoded by WP_036787147.1.
- 4-Aminobenzoate + 2 Amino 4 hydroxy 6 hydroxymethyl 7 8 dihydropteridine diphosphate → Dihydropteroate + Diphosphate in the cytosol. Dihydropteroate synthase (EC 2.5.1.15), encoded by WP_084599737.1.
- 5,10-Methylenetetrahydrofolate + NADP+ ⇌ 5,10-Methenyltetrahydrofolate + NADPH in the cytosol. Methylenetetrahydrofolate dehydrogenase (NADP) (EC 1.5.1.5), encoded by WP_036782056.1.

Genes: WP_036787350.1, WP_036779240.1, WP_084599737.1, WP_036779252.1, WP_036779603.1, WP_036780638.1, WP_036781985.1, WP_036784182.1, WP_036787147.1, WP_036782056.1

Subsystem: Folate Metabolism